One subsystem of EMBL GEMs Borrelia turicatae 91E135, a genome-scale metabolic model of Borrelia turicatae 91E135: 11 reactions and 5 genes.
The model file names no subsystems; reactions are grouped by the subsystem or pathway that their identifiers have in BiGG, VMH, KEGG or MetaCyc, so a group may be only a fragment of its pathway.

reaction | equation | compartment | EC | gene rule | PMID
Adenylosuccinate synthase | L-Aspartate + GTP + IMP → N6-(1,2-Dicarboxyethyl)-AMP + GDP + 2 H+ + Phosphate | cytosol | 6.3.4.4 | WP_011772370.1 | -
Adenylsuccinate lyase | N6-(1,2-Dicarboxyethyl)-AMP ⇌ AMP + Fumarate | cytosol | 4.3.2.2 | WP_011772371.1 | -
Adenylosuccinate lyase | (S)-2-[5-Amino-1-(5-phospho-D-ribosyl)imidazole-4-carboxamido]succinate ⇌ 5-Amino-1-(5-Phospho-D-ribosyl)imidazole-4-carboxamide + Fumarate | cytosol | 4.3.2.2 | WP_011772371.1 | -
Phosphoribosylaminoimidazolecarboxamide formyltransferase | 10-Formyltetrahydrofolate + 5-Amino-1-(5-Phospho-D-ribosyl)imidazole-4-carboxamide ⇌ 5-Formamido-1-(5-phospho-D-ribosyl)imidazole-4-carboxamide + 5,6,7,8-Tetrahydrofolate | cytosol | 2.1.2.3 | - | -
IMP cyclohydrolase | H2O + IMP ⇌ 5-Formamido-1-(5-phospho-D-ribosyl)imidazole-4-carboxamide | cytosol | 3.5.4.10 | - | -
Aminoimidazole riboside kinase | ATP + Aminoimidazole-riboside → ADP + 5-amino-1-(5-phospho-D-ribosyl)imidazole + H+ | cytosol | - | - | -
CTP synthase (glutamine) | ATP + L-Glutamine + H2O + UTP → ADP + CTP + L-Glutamate + 2 H+ + Phosphate | cytosol | 6.3.4.2 | WP_011772518.1 | -
IMP dehydrogenase | H2O + IMP + NAD+ → H+ + NADH + Xanthosine 5'-phosphate | cytosol | 1.1.1.205 | WP_088895103.1 | -
GMP synthase | ATP + Ammonium + Xanthosine 5'-phosphate → AMP + GMP + 2 H+ + Diphosphate | cytosol | 6.3.5.2 | WP_088895104.1 | -
GMP synthase | ATP + L-Glutamine + H2O + Xanthosine 5'-phosphate → AMP + L-Glutamate + GMP + 2 H+ + Diphosphate | cytosol | 6.3.5.2 | WP_088895104.1 | -
Phosphoribosylaminoimidazolesuccinocarboxamide synthase | 5-amino-1-(5-phospho-D-ribosyl)imidazole-4-carboxylate + L-Aspartate + ATP → (S)-2-[5-Amino-1-(5-phospho-D-ribosyl)imidazole-4-carboxamido]succinate + ADP + H+ + Phosphate | cytosol | 6.3.2.6 | - | -

Genes: WP_011772371.1, WP_011772370.1, WP_011772518.1, WP_088895104.1, WP_088895103.1

Subsystem: Purine and Pyrimidine Biosynthesis